Fructose and mannose metabolism in Photobacterium phosphoreum
Subsystem of Photobacterium_phosphoreum_S17_bc13_testmultiplegenomes (TheMEMOLab/SalmonMicrobialGenomeAtlas_SMGA), a genome-scale metabolic model of Photobacterium phosphoreum. It holds 4 reactions and 4 genes.

reaction | equation | compartment | EC | gene rule | PMID
D-Fructose 1-Phosphate D-Glyceraldehyde-3-Phosphate-Lyase | D-Fructose 1-phosphate <=> Dihydroxyacetone phosphate + D-Glyceraldehyde | cytosol | 4.1.2.13 | Photobacterium_phosphoreum_S17_bc13__testmultiplegenomes.RAST.CDS.1575 | -
Alpha-galactosidase (EC 3.2.1.22) | H2O + mannotriose (beta-1,4) <=> D-Galactose + Melibiose | cytosol | - | Photobacterium_phosphoreum_S17_bc13__testmultiplegenomes.RAST.CDS.4699 | -
Phosphomannomutase | D-Mannose 1-phosphate <=> D-Mannose 6-phosphate | cytosol | 5.4.2.8 | Photobacterium_phosphoreum_S17_bc13__testmultiplegenomes.RAST.CDS.4234 | -
Mannose-6-Phosphate Isomerase | D-Mannose 6-phosphate <=> D-Fructose 6-phosphate | cytosol | 5.3.1.8 | Photobacterium_phosphoreum_S17_bc13__testmultiplegenomes.RAST.CDS.1308 | -